Fatty acid activation in Azospirillum lipoferum R1C
Subsystem of EMBL GEMs Azospirillum lipoferum R1C, a genome-scale metabolic model of Azospirillum lipoferum R1C. It holds 4 reactions and 7 genes.
The model file names no subsystems; reactions are grouped by the subsystem or pathway that their identifiers have in BiGG, VMH, KEGG or MetaCyc, so a group may be only a fragment of its pathway.

1. Fatty acid  CoA ligase  hexadecanoate, EC 6.2.1.3
   ATP + Coenzyme A + Hexadecanoate (n-C16:0) => AMP + Palmitoyl-CoA (n-C16:0CoA) + Diphosphate  (cytosol)
   Genes: WP_085552215.1 or WP_085552335.1 or WP_085553169.1 or WP_085554233.1 or WP_085554519.1 or WP_085555227.1 or WP_085557544.1

2. Fatty acid  CoA ligase  hexadecenoate
   ATP + Coenzyme A + Hexadecenoate (n-C16:1) => AMP + Hexadecenoyl-CoA (n-C16:1CoA) + Diphosphate  (cytosol)
   Genes: WP_085552215.1 or WP_085553169.1 or WP_085554233.1 or WP_085555227.1

3. Fatty acid  CoA ligase  octadecanoate, EC 6.2.1.3
   ATP + Coenzyme A + Octadecanoate (n-C18:0) => AMP + Diphosphate + Stearoyl-CoA (n-C18:0CoA)  (cytosol)
   Genes: WP_085552335.1

4. Fatty acid  CoA ligase  octadecenoate
   ATP + Coenzyme A + Octadecenoate (n-C18:1) => AMP + Octadecenoyl-CoA (n-C18:1CoA) + Diphosphate  (cytosol)
   Genes: WP_085552215.1 or WP_085553169.1 or WP_085554233.1 or WP_085555227.1

Genes: WP_085552215.1, WP_085552335.1, WP_085553169.1, WP_085554233.1, WP_085554519.1, WP_085555227.1, WP_085557544.1